EMBL GEMs Novosphingobium subterraneum DSM 12447: Fatty Acid Metabolism
Organism: Novosphingobium subterraneum DSM 12447
3 reactions.
The model file names no subsystems; reactions are grouped by the subsystem or pathway that their identifiers have in BiGG, VMH, KEGG or MetaCyc, so a group may be only a fragment of its pathway.

1. FAO10
   ATP + 9 CoA + 7 FAD + 8 H2O + 8 NAD+ + Octadecenoate (n-C18:1) -> 9 Acetyl-CoA + AMP + 7 FADH2 + 8 H+ + 8 NADH + Diphosphate  (cytosol)

2. PLIPA1E160, EC 3.1.1.32
   H2O + Phosphatidylethanolamine (dihexadecanoyl, n-C16:0) -> 2-Acyl-sn-glycero-3-phosphoethanolamine (n-C16:0) + H+ + Hexadecanoate (n-C16:0)  (cytosol)

3. PLIPA1E180, EC 3.1.1.32
   H2O + Phosphatidylethanolamine (dioctadecanoyl, n-C18:0) -> 2-Acyl-sn-glycero-3-phosphoethanolamine (n-C18:0) + H+ + Octadecanoate (n-C18:0)  (cytosol)